Pathway: Xylene degradation - Christiangramia fulva
KEGG pathway grs00622
Organism: Christiangramia fulva (Prokaryotes > Bacteria > Bacteroidota > Christiangramia)
Genes are placed on KEGG's reference pathway by orthology. The organism may not use every step.
Class: Metabolism > Xenobiotics biodegradation and metabolism

[Reactions]
4-Hydroxy-2-oxopentanoate => Pyruvate + Acetaldehyde. Acetaldehyde + Pyruvate <=> 4-Hydroxy-2-oxopentanoate (R00750, EC 4.1.3.39). Catalysed by 4-hydroxy 2-oxovalerate aldolase: C7S20_17390.
4-Methylcatechol => 2-Hydroxy-5-methyl-cis,cis-muconic semialdehyde. 4-Methylcatechol + Oxygen <=> 2-Hydroxy-5-methyl-cis,cis-muconic semialdehyde (R05295, EC 1.13.11.2). Catalysed by catechol 2,3-dioxygenase: C7S20_14365.
2,3-Dihydroxytoluene => 2-Hydroxy-6-keto-2,4-heptadienoate. 2,3-Dihydroxytoluene + Oxygen <=> 2-Hydroxy-6-keto-2,4-heptadienoate (R04089, EC 1.13.11.2). Catalysed by catechol 2,3-dioxygenase: C7S20_14365.
